Pituitary Stalk Interruption Syndrome
Mus musculus, Rat Genome Database disease ontology annotations

Pituitary stalk interruption syndrome (PSIS) is a congenital abnormality of the pituitary that is responsible for pituitary deficiency and is usually characterized by the triad of a very thin or interrupted pituitary stalk, an ectopic (or absent) posterior pituitary (EPP) and hypoplasia or aplasia of the anterior pituitary visible on MRI. (MedGen)

Identifier: DOID:9004030
Synonyms: PSIS
Parent terms: is a syndrome; is a pituitary gland disease
Evidence codes: ISO sequence orthology

Genes annotated directly (20):
- Smarca2 (SWI/SNF related BAF chromatin remodeling complex subunit ATPase 2): ISO from ClinVar PMID:25741868
- Chd7 (chromodomain helicase DNA binding protein 7): ISO from ClinVar PMID:25741868
- Kiss1r (KISS1 receptor): ISO from ClinVar PMID:25741868
- Gli2 (GLI-Kruppel family member GLI2): ISO from ClinVar PMID:25741868
- Fancd2 (Fanconi anemia, complementation group D2): ISO from ClinVar PMID:25741868
- Arid1b (AT-rich interaction domain 1B): ISO from ClinVar PMID:25741868
- Lhx9 (LIM homeobox protein 9): ISO from ClinVar PMID:25741868
- Dmxl2 (Dmx-like 2): ISO from ClinVar PMID:25741868
- Raf1 (Raf1 proto-oncogene, serine/threonine kinase): ISO from ClinVar PMID:25741868
- Robo1 (roundabout guidance receptor 1): ISO from ClinVar PMID:25741868
- Dnmt1 (DNA methyltransferase 1): ISO from ClinVar PMID:25741868
- Nsmf (NMDA receptor synaptonuclear signaling and neuronal migration factor): ISO from ClinVar PMID:25741868
- Tbce (tubulin-specific chaperone E): ISO from ClinVar PMID:25741868
- Fgfr3 (fibroblast growth factor receptor 3): ISO from ClinVar PMID:25741868
- Sox11 (SRY (sex determining region Y)-box 11): ISO from ClinVar PMID:25741868
- Pitx2 (paired-like homeodomain transcription factor 2): ISO from ClinVar PMID:25741868
- Pmm2 (phosphomannomutase 2): ISO from ClinVar PMID:25741868
- Cdon (cell adhesion associated, oncogene regulated): ISO from ClinVar PMID:25741868
- Slx4 (SLX4 structure-specific endonuclease subunit): ISO from ClinVar PMID:25741868
- Nbas (neuroblastoma amplified sequence): ISO from ClinVar PMID:25741868
